L-fucose degradation in [Clostridium] scindens ATCC 35704

Class: Carbohydrate degradation. Proteins placed by automatic annotation (unreviewed entries).

Sub-pathway: L-lactaldehyde and glycerone phosphate from L-fucose
Step 1 of 3: L-fucose isomerase (EC 5.3.1.25). Genes: fucI (HDCHBGLK_01967, A0A494WKI8)
  L-fucose = L-fuculose [RHEA:17233]
